Gut microbiome atlas model msp_0323: Aminoacyl-tRNA biosynthesis
Organism: unclassified Clostridiales (metagenomic species pangenome msp_0323)
18 reactions.
The model file names no subsystems; reactions are grouped by the subsystem or pathway that their identifiers have in BiGG, VMH, KEGG or MetaCyc, so a group may be only a fragment of its pathway.

1. L-Tyrosine:tRNA(Tyr) ligase (AMP-forming) (rxn06280), EC 6.1.1.1
   ATP + H+ + L-Tyrosine + tRNA(Tyr) => PPi + AMP + L-Tyrosyl-tRNA(Tyr)  (cytosol)

2. L-Alanine:tRNA(Ala) ligase (AMP-forming) (rxn06300), EC 6.1.1.7
   ATP + L-Alanine + H+ + tRNA(Ala) => PPi + AMP + L-Alanyl-tRNA  (cytosol)

3. L-Arginine:tRNA(Arg) ligase (AMP-forming) (rxn06432), EC 6.1.1.19
   ATP + L-Arginine + H+ + tRNA(Arg) => PPi + AMP + L-Arginyl-tRNA  (cytosol)

4. L-Asparagine:tRNA(Asn) ligase (AMP-forming) (rxn06434), EC 6.1.1.22
   ATP + H+ + L-Asparagine + tRNA(Asn) => PPi + AMP + Asn-tRNA(Asn)  (cytosol)

5. L-Cysteine:tRNA(Cys) ligase (AMP-forming) (rxn06435), EC 6.1.1.16
   ATP + H+ + L-Cysteine + tRNA(Cys) => PPi + AMP + L-Cysteinyl-tRNA(Cys)  (cytosol)

6. L-Glutamine:tRNA(Gln) ligase (AMP-forming) (rxn06437), EC 6.1.1.18
   ATP + L-Glutamine + H+ + tRNA(Gln) => PPi + AMP + Gln-tRNA(Gln)  (cytosol)

7. Glycine:tRNA(Gly) ligase (AMP-forming) (rxn06438), EC 6.1.1.14
   ATP + Glycine + H+ + tRNA(Gly) => PPi + AMP + Glycyl-tRNA(Gly)  (cytosol)

8. L-Histidine:tRNA(His) ligase (AMP-forming) (rxn06439), EC 6.1.1.21
   ATP + H+ + L-Histidine + tRNA(His) => PPi + AMP + L-Histidyl-tRNA(His)  (cytosol)

9. L-Isoleucine:tRNA(Ile) ligase (AMP-forming) (rxn06440), EC 6.1.1.5
   ATP + H+ + L-Isoleucine + tRNA(Ile) => PPi + AMP + L-Isoleucyl-tRNA(Ile)  (cytosol)

10. L-Leucine:tRNA(Leu) ligase (AMP-forming) (rxn06441), EC 6.1.1.4
   ATP + H+ + L-Leucine + tRNA(Leu) => PPi + AMP + L-Leucyl-tRNA  (cytosol)

11. L-Methionine:tRNAMet ligase (AMP-forming) (rxn06443), EC 6.1.1.10
   ATP + L-Methionine + H+ + tRNA(Met) => PPi + AMP + L-Methionyl-tRNA  (cytosol)

12. L-Phenylalanine:tRNA(Ala) ligase (AMP-forming) (rxn06444), EC 6.1.1.20
   ATP + L-Phenylalanine + H+ + tRNA(Phe) => PPi + AMP + L-Phenylalanyl-tRNA(Phe)  (cytosol)

13. L-Proline:tRNA(Pro) ligase (AMP-forming) (rxn06445), EC 6.1.1.15
   ATP + H+ + L-Proline + tRNA(Pro) => PPi + AMP + L-Prolyl-tRNA(Pro)  (cytosol)

14. L-Serine:tRNA(Ser) ligase (AMP-forming) (rxn06446), EC 6.1.1.11
   ATP + L-Serine + tRNA(Ser) => PPi + AMP + L-Seryl-tRNA(Ser)  (cytosol)

15. L-Threonine:tRNA(Thr) ligase (AMP-forming) (rxn06447), EC 6.1.1.3
   ATP + L-Threonine + tRNA(Thr) => PPi + AMP + L-Threonyl-tRNA(Thr)  (cytosol)

16. L-Tryptophan -tRNA(Trp) ligase (AMP-forming) (rxn06448), EC 6.1.1.2
   ATP + L-Tryptophan + H+ + tRNA(Trp) => PPi + AMP + L-Tryptophanyl-tRNA(Trp)  (cytosol)

17. L-Valine:tRNAVal ligase (AMP-forming) (rxn06449), EC 6.1.1.9
   ATP + H+ + L-Valine + tRNA(Val) => PPi + AMP + L-Valyl-tRNA(Val)  (cytosol)

18. L-Aspartate:tRNA(Asp) ligase (AMP-forming) (rxn06936), EC 6.1.1.12, 6.1.1.23
   ATP + L-Aspartate + H+ + tRNA(Asp) => PPi + AMP + L-Aspartyl-tRNA(Asp)  (cytosol)